# External stimuli response > virus > tobamovirus multiplication > replication host factor (TOM2B)

Organism: Spirodela polyrhiza
Source: MapMan bin assignment (MapMan store resource 545)

Genes assigned to this bin (1):
- spipo30g0004100

Identifier: 26.11.2.3
Parent bin: External stimuli response > virus > tobamovirus multiplication
